L-tyrosine biosynthesis in Penicillium freii

Class: Amino-acid biosynthesis. Proteins placed by automatic annotation (unreviewed entries).

Sub-pathway: (4-hydroxyphenyl)pyruvate from prephenate (NADP(+) route)
Step 1 of 1: prephenate dehydrogenase (NADP(+)) (EC 1.3.1.13). Genes: ACN42_g7006 (A0A101MGE4)
  prephenate + NADP(+) = 3-(4-hydroxyphenyl)pyruvate + CO2 + NADPH [RHEA:21640]
